Organism: Chitinophaga jiangningensis. Proteins placed by automatic annotation (unreviewed entries).

Sub-pathway: IMP from hypoxanthine
Step 1 of 1: hypoxanthine phosphoribosyltransferase (EC 2.4.2.8). Genes: SAMN05444266_101420 (A0A1M6VYZ8)
  IMP + diphosphate = hypoxanthine + 5-phospho-alpha-D-ribose 1-diphosphate [RHEA:17973]
  GMP + diphosphate = guanine + 5-phospho-alpha-D-ribose 1-diphosphate [RHEA:25424]

Pathway: IMP biosynthesis via salvage pathway (purine metabolism) in Chitinophaga jiangningensis.
